EMBL GEMs Aerococcus urinaehominis CCUG42038B: Nucleotides and nucleic acids
Organism: Aerococcus urinaehominis CCUG42038B
6 reactions and 1 gene.
The model file names no subsystems; reactions are grouped by the subsystem or pathway that their identifiers have in BiGG, VMH, KEGG or MetaCyc, so a group may be only a fragment of its pathway.

1. Deoxycytidine kinase, EC 2.7.1.145, 2.7.1.213, 2.7.1.74
   ATP + Deoxycytidine -> ADP + DCMP + H+  (cytosol)

2. NAD kinase  GTP, EC 2.7.1.23
   GTP + NAD+ -> GDP + H+ + NADP+  (cytosol)
   Genes: WP_067979766.1

3. NAD kinase  dATP, EC 2.7.1.23
   DATP + NAD+ -> DADP + H+ + NADP+  (cytosol)
   Genes: WP_067979766.1

4. NAD kinase  dGTP, EC 2.7.1.23
   DGTP + NAD+ -> DGDP + H+ + NADP+  (cytosol)
   Genes: WP_067979766.1

5. NAD kinase  dCTP, EC 2.7.1.23
   DCTP + NAD+ -> DCDP + H+ + NADP+  (cytosol)
   Genes: WP_067979766.1

6. NAD kinase  dTTP, EC 2.7.1.23
   DTTP + NAD+ -> DTDP + H+ + NADP+  (cytosol)
   Genes: WP_067979766.1